Protoporphyrin-IX biosynthesis in Luteibacter yeojuensis

Class: Porphyrin-containing compound metabolism. Proteins placed by automatic annotation (unreviewed entries).

Sub-pathway: 5-aminolevulinate from L-glutamyl-tRNA(Glu)
Step 1 of 2: glutamyl-tRNA reductase (EC 1.2.1.70). Genes: hemA (VI08_10085, A0A0F3KTL0), hemA (HBF32_09570, A0A7X5QUT8)
  (S)-4-amino-5-oxopentanoate + tRNA(Glu) + NADP(+) = L-glutamyl-tRNA(Glu) + NADPH + H(+) [RHEA:12344]
Step 2 of 2: glutamate-1-semialdehyde 2,1-aminomutase (EC 5.4.3.8). Genes: hemL (VI08_16100, A0A0F3KEB4), hemL (HBF32_19055, A0A7X5QYA8)
  (S)-4-amino-5-oxopentanoate = 5-aminolevulinate [RHEA:14265]

Sub-pathway: coproporphyrinogen-III from 5-aminolevulinate
Step 1 of 4: porphobilinogen synthase (EC 4.2.1.24). Genes: VI08_07980 (A0A0F3KWY2), hemB (HBF32_12105, A0A7X5TQV2)
  2 5-aminolevulinate = porphobilinogen + 2 H2O + H(+) [RHEA:24064]
Step 2 of 4: hydroxymethylbilane synthase (EC 2.5.1.61). Genes: hemC (VI08_04250, A0A0F3L2K1), hemC (HBF32_14210, A0A7X5TRL5)
  4 porphobilinogen + H2O = hydroxymethylbilane + 4 NH4(+) [RHEA:13185]
Step 3 of 4: uroporphyrinogen-III synthase (EC 4.2.1.75). Genes: VI08_00820 (A0A0F3L4U8), HBF32_11420 (A0A7X5TQQ8)
  hydroxymethylbilane = uroporphyrinogen III + H2O [RHEA:18965]
Step 4 of 4: uroporphyrinogen decarboxylase (EC 4.1.1.37). Genes: hemE (VI08_14205, A0A0F3KIR6), hemE (HBF32_15050, A0A7X5TR50)
  uroporphyrinogen III + 4 H(+) = coproporphyrinogen III + 4 CO2 [RHEA:19865]

Sub-pathway: protoporphyrinogen-IX from coproporphyrinogen-III (O2 route)
Step 1 of 1: coproporphyrinogen oxidase (EC 1.3.3.3). Genes: hemF (VI08_08495, A0A0F3KYX8), hemF (HBF32_12475, A0A7X5TR88)
  coproporphyrinogen III + O2 + 2 H(+) = protoporphyrinogen IX + 2 CO2 + 2 H2O [RHEA:18257]

Sub-pathway: protoporphyrin-IX from protoporphyrinogen-IX
Step 1 of 1. Genes: VI08_14620 (A0A0F3KI81), HBF32_00190 (A0A7X5QRA1)
  protoporphyrinogen IX + 3 A = protoporphyrin IX + 3 AH2 [RHEA:62000]
